Pathway: Novobiocin biosynthesis - Georhizobium profundi
KEGG pathway abaw00401
Organism: Georhizobium profundi (Prokaryotes > Bacteria > Alphaproteobacteria > Georhizobium)
Genes are placed on KEGG's reference pathway by orthology. The organism may not use every step.
Class: Metabolism > Biosynthesis of other secondary metabolites

## Reactions
  L-Tyrosine <=> 3-(4-Hydroxyphenyl)pyruvate. L-Tyrosine + 2-Oxoglutarate <=> 3-(4-Hydroxyphenyl)pyruvate + L-Glutamate (R00734, EC 2.6.1.1, 2.6.1.9). Catalysed by aspartate aminotransferase: D5400_03640, D5400_07805, D5400_19880; histidinol-phosphate aminotransferase: D5400_16415, D5400_20990.
  Prephenate => 3-(4-Hydroxyphenyl)pyruvate. Prephenate + NAD+ <=> 3-(4-Hydroxyphenyl)pyruvate + CO2 + NADH + H+ (R01728, EC 1.3.1.12). Catalysed by cyclohexadieny/prephenate dehydrogenase: D5400_20985.
